A KEGG organism pathway
Organism: Achromobacter spanius (Prokaryotes > Bacteria > Betaproteobacteria > Achromobacter)
Derived from the reference map by orthology, which does not show that the pathway is active here.

## Reactions
Formamide => Ammonia. Formamide + H2O <=> Formate + Ammonia (R00524, EC 3.5.1.49). Catalysed by formamidase: CVS48_04790, CVS48_22795.
alpha-Aminopropiononitrile => Alanine. alpha-Aminopropiononitrile + 2 H2O <=> Alanine + Ammonia (R03542, EC 3.5.5.1). Catalysed by nitrilase: CVS48_00135.
gamma-Amino-gamma-cyanobutanoate => Glutamate. gamma-Amino-gamma-cyanobutanoate + 2 H2O <=> Glutamate + Ammonia (R01887, EC 3.5.5.1). Catalysed by nitrilase: CVS48_00135.
L-Asparagine => L-Aspartate. L-Asparagine + H2O <=> L-Aspartate + Ammonia (R00485, EC 3.5.1.1). Catalysed by L-asparaginase: CVS48_06175; L-asparaginase / beta-aspartyl-peptidase: CVS48_28055.
3-Cyano-L-alanine => gamma-Glutamyl-beta-cyanoalanine. 3-Cyano-L-alanine + L-Glutamate <=> gamma-Glutamyl-beta-cyanoalanine + H2O (R03970, EC 2.3.2.2). Catalysed by gamma-glutamyltranspeptidase / glutathione hydrolase: ggt (CVS48_01770), CVS48_13275, ggt (CVS48_16240), ggt (CVS48_24945), CVS48_28745.
3-Aminopropiononitrile => gamma-Glutamyl-beta-aminopropiononitrile. 3-Aminopropiononitrile + L-Glutamate <=> gamma-Glutamyl-beta-aminopropiononitrile + H2O (R03971, EC 2.3.2.2). Catalysed by gamma-glutamyltranspeptidase / glutathione hydrolase: ggt, CVS48_13275, CVS48_28745.
Glycine <=> L-Serine. 5,10-Methylenetetrahydrofolate + Glycine + H2O <=> Tetrahydrofolate + L-Serine (R00945, EC 2.1.2.1). Catalysed by glycine hydroxymethyltransferase: glyA (CVS48_01175), glyA (CVS48_02970).

Name of this pathway: Cyanoamino acid metabolism - Achromobacter spanius
KEGG pathway asw00460
Class: Metabolism > Metabolism of other amino acids
